# Pantothenate and CoA biosynthesis - Qipengyuania aurantiaca
KEGG pathway qar00770
Organism: Qipengyuania aurantiaca (Prokaryotes > Bacteria > Alphaproteobacteria > Qipengyuania)
Genes are placed on KEGG's reference pathway by orthology. The organism may not use every step.
Only part of this genome's gene assignments is listed here.
Class: Metabolism > Metabolism of cofactors and vitamins

Coenzyme A biosynthesis, pantothenate => CoA (module M00120, complete in this genome)
(1) Pantothenate => D-4'-Phosphopantothenate. ATP + Pantothenate <=> ADP + D-4'-Phosphopantothenate (R03018, EC 2.7.1.33). Catalysed by type III pantothenate kinase: K3148_12665.
(2) D-4'-Phosphopantothenate => (R)-4'-Phosphopantothenoyl-L-cysteine. CTP + D-4'-Phosphopantothenate + L-Cysteine <=> CMP + Diphosphate + (R)-4'-Phosphopantothenoyl-L-cysteine (R04231, EC 6.3.2.5). Catalysed by phosphopantothenoylcysteine decarboxylase / phosphopantothenate---cysteine ligase: K3148_06970.
(3) (R)-4'-Phosphopantothenoyl-L-cysteine => Pantetheine 4'-phosphate. (R)-4'-Phosphopantothenoyl-L-cysteine <=> Pantetheine 4'-phosphate + CO2 (R03269, EC 4.1.1.36). Catalysed by phosphopantothenoylcysteine decarboxylase / phosphopantothenate---cysteine ligase: K3148_06970.
(4) Pantetheine 4'-phosphate <=> Dephospho-CoA. ATP + Pantetheine 4'-phosphate <=> Diphosphate + Dephospho-CoA (R03035, EC 2.7.7.3). Catalysed by pantetheine-phosphate adenylyltransferase: coaD (K3148_13655).
(5) Dephospho-CoA => CoA. ATP + Dephospho-CoA <=> ADP + CoA (R00130, EC 2.7.1.24). Catalysed by dephospho-CoA kinase: coaE (K3148_05370).

Pantothenate biosynthesis, valine/L-aspartate => pantothenate (module M00119, partly present)
(1) L-Valine <=> 3-Methyl-2-oxobutanoic acid. L-Valine + 2-Oxoglutarate <=> 3-Methyl-2-oxobutanoic acid + L-Glutamate (R01214, EC 2.6.1.42). Catalysed by branched-chain amino acid aminotransferase: K3148_10895.
(2) 3-Methyl-2-oxobutanoic acid => 2-Dehydropantoate. 5,10-Methylenetetrahydrofolate + 3-Methyl-2-oxobutanoic acid + H2O <=> Tetrahydrofolate + 2-Dehydropantoate (R01226, EC 2.1.2.11). Catalysed by 3-methyl-2-oxobutanoate hydroxymethyltransferase: panB (K3148_00110).
(3) 2-Dehydropantoate <=> (R)-Pantoate. Reaction R02472.
(4) New starting compound: L-Aspartate => beta-Alanine. Reaction R00489.
(5) (R)-Pantoate + beta-Alanine => Pantothenate. ATP + (R)-Pantoate + beta-Alanine <=> AMP + Diphosphate + Pantothenate (R02473, EC 6.3.2.1). Catalysed by pantoate--beta-alanine ligase: panC (K3148_04815).

Further reactions
3-Aminopropanal => beta-Alanine. 3-Aminopropanal + NAD+ + H2O <=> beta-Alanine + NADH + H+ (R00904, EC 1.2.1.3). Catalysed by aldehyde dehydrogenase (NAD+): K3148_07675.
Pantetheine 4'-phosphate <=> Dephospho-CoA. Dephospho-CoA + H2O <=> Pantetheine 4'-phosphate + AMP (R03036, EC 3.6.1.9). Catalysed by nucleoside triphosphate diphosphatase: mazG (K3148_12375).
CoA + Apo-[acyl-carrier protein] => Acyl-carrier protein + Adenosine 3',5'-bisphosphate. CoA + Apo-[acyl-carrier protein] <=> Adenosine 3',5'-bisphosphate + Acyl-carrier protein (R01625, EC 2.7.8.7). Catalysed by holo-[acyl-carrier protein] synthase: acpS (K3148_09845).
Pyruvate => (S)-2-Acetolactate. (S)-2-Acetolactate + CO2 <=> 2 Pyruvate (R00226, EC 2.2.1.6). Catalysed by acetolactate synthase I/II/III large subunit: K3148_10730, ilvB (K3148_13715); acetolactate synthase I/III small subunit: ilvN (K3148_13725).
(S)-2-Acetolactate => (R)-2,3-Dihydroxy-3-methylbutanoate. (R)-2,3-Dihydroxy-3-methylbutanoate + NADP+ <=> (S)-2-Acetolactate + NADPH + H+ (R04439, EC 1.1.1.86). Catalysed by ketol-acid reductoisomerase: ilvC (K3148_13730).
(R)-2,3-Dihydroxy-3-methylbutanoate => 3-Methyl-2-oxobutanoic acid. (R)-2,3-Dihydroxy-3-methylbutanoate <=> 3-Methyl-2-oxobutanoic acid + H2O (R04441, EC 4.2.1.9). Catalysed by dihydroxy-acid dehydratase: ilvD (K3148_12915).
Pantetheine => Pantetheine 4'-phosphate. ATP + Pantetheine <=> ADP + Pantetheine 4'-phosphate (R02971, EC 2.7.1.33). Catalysed by type III pantothenate kinase: K3148_12665.
N-((R)-Pantothenoyl)-L-cysteine => (R)-4'-Phosphopantothenoyl-L-cysteine. ATP + N-((R)-Pantothenoyl)-L-cysteine <=> ADP + (R)-4'-Phosphopantothenoyl-L-cysteine (R04391, EC 2.7.1.33). Catalysed by type III pantothenate kinase: K3148_12665.

Modules complete in this genome
Valine/isoleucine biosynthesis, pyruvate => valine / 2-oxobutanoate => isoleucine (M00019)
Coenzyme A biosynthesis, pantothenate => CoA (M00120)
